Pathway: ABC transporters - Cryptococcus neoformans var. grubii H99
KEGG pathway cng02010
Organism: Cryptococcus neoformans var. grubii H99 (Eukaryotes > Fungi > Basidiomycetes > Tremellomycetes)
Derived from the reference map by orthology, which does not show that the pathway is active here.
Only part of this genome's gene assignments is listed here.
Class: Environmental Information Processing > Membrane transport

[Genes]
CNAG_00869: ATP-binding cassette transporter [K08711]
